# Edwardsiella ictaluri STH22820

Carbohydrate-active enzymes of this genome, by CAZy family (locus or protein name [GenBank protein]).
Taxonomy ID: 67780
Lineage: cellular organisms; Bacteria; Pseudomonadati; Pseudomonadota; Gammaproteobacteria; Enterobacterales; Hafniaceae; Edwardsiella
Glycoside Hydrolases (GH) in 32 proteins; GlycosylTransferases (GT) in 32 proteins; Polysaccharide Lyases (PL) in 2 proteins; Carbohydrate Esterases (CE) in 3 proteins; Carbohydrate-Binding Modules (CBM) in 7 proteins

GH1 (1): STH22820_29920 (fragment) [BEI21092.1]
GH2 (1): STH22820_30350 (UidA) [BEI21135.1]
GH3 (3): STH22820_23660 (BglX) [BEI20466.1]; STH22820_16420 (NagZ) [BEI19742.1]; STH22820_28590 (fragment) [BEI20959.1]
GH4 (2): STH22820_16160 (MelA) [BEI19716.1]; STH22820_30270 [BEI21127.1]
GH8 (1): STH22820_33410 (BcsZ) [BEI21441.1]
GH13 (1): STH22820_19270 [BEI20027.1]
GH18+GH18+GH18 (1): STH22820_19540 (fragment) [BEI20054.1]
GH20 (1): STH22820_25830 [BEI20683.1]
GH23 (6): STH22820_15820 [BEI19682.1]; STH22820_05760 (SltY) [BEI18676.1]; STH22820_08880 [BEI18988.1]; STH22820_26250 [BEI20725.1]; STH22820_03050 (MltC) [BEI18405.1]; STH22820_08110 (MltF) [BEI18911.1]
GH23+CBM50+CBM50 (1): STH22820_28220 (MltD) [BEI20922.1]
GH73 (1): STH22820_12390 (FlgJ) [BEI19339.1]
GH77 (1): STH22820_32580 (MalQ) [BEI21358.1]
GH102 (1): STH22820_07480 (MltA) [BEI18848.1]
GH103 (1): STH22820_24800 (MltB) [BEI20580.1]
GH105 (1): STH22820_25000 [BEI20600.1]
GH108 (2): STH22820_20320 [BEI20132.1]; STH22820_18170 (fragment) [BEI19917.1]
GH154 (1): STH22820_24970 [BEI20597.1]
GH186 (1): STH22820_11580 [BEI19258.1]
GHnc (2): STH22820_02480 (fragment) [BEI18348.1]; STH22820_21060 (MltG) [BEI20206.1]
GT2 (3): STH22820_11590 (MdoH) [BEI19259.1]; STH22820_12940 (ArnC) [BEI19394.1]; STH22820_00530 [BEI18153.1]
GT4 (6): STH22820_00560 [BEI18156.1]; STH22820_11930 [BEI19293.1]; STH22820_00590 (fragment) [BEI18159.1]; STH22820_11940 [BEI19294.1]; STH22820_00550 [BEI18155.1]; STH22820_00600 [BEI18160.1]
GT5 (1): STH22820_32630 (GlgA) [BEI21363.1]
GT9 (3): STH22820_00570 (RfaQ) [BEI18157.1]; STH22820_00620 (RfaF) [BEI18162.1]; STH22820_00610 (RfaC) [BEI18161.1]
GT19 (1): STH22820_07790 (LpxB) [BEI18879.1]
GT25 (3): STH22820_22660 [BEI20366.1]; STH22820_11920 (LsgD) [BEI19292.1]; STH22820_22700 [BEI20370.1]
GT26 (1): STH22820_00920 (WecG) [BEI18192.1]
GT28 (1): STH22820_06750 (MurG) [BEI18775.1]
GT30 (1): STH22820_00540 (WaaA) [BEI18154.1]
GT35 (2): STH22820_32570 (MalP) [BEI21357.1]; STH22820_32640 (GlgP) [BEI21364.1]
GT51 (3): STH22820_32200 (MrcA) [BEI21320.1]; STH22820_05650 (MtgA) [BEI18665.1]; STH22820_07310 (MrcB) [BEI18831.1]
GT52 (1): STH22820_11990 [BEI19299.1]
GT56 (1): STH22820_00900 [BEI18190.1]
GT73 (1): STH22820_23640 [BEI20464.1]
GT83 (1): STH22820_12970 (ArnT) [BEI19397.1]
GT119 (2): STH22820_26150 (MrdB) [BEI20715.1]; STH22820_06740 (FtsW) [BEI18774.1]
GT120 (1): STH22820_00910 (WzyE) [BEI18191.1]
PL8 (2): STH22820_29100 [BEI21010.1]; STH22820_29090 [BEI21009.1]
CE9 (2): STH22820_25890 (Naga_2) [BEI20689.1]; STH22820_25010 (Naga_1) [BEI20601.1]
CE11 (1): STH22820_06810 (LpxC) [BEI18781.1]
CBM34+GH13 (1): STH22820_09560 (MalZ) [BEI19056.1]
CBM48+GH13 (2): STH22820_32600 (GlgB) [BEI21360.1]; STH22820_32610 (GlgX) [BEI21361.1]
CBM50 (2): STH22820_14570 (MepM) [BEI19557.1]; STH22820_28670 (NlpD) [BEI20967.1]
CBM50+CBM50 (1): STH22820_03780 (AmiB) [BEI18478.1]